# Alanine, aspartate and glutamate metabolism - Thermanaerovibrio acidaminovorans
KEGG pathway tai00250
Organism: Thermanaerovibrio acidaminovorans (Prokaryotes > Bacteria > Synergistota > Thermanaerovibrio)
Projected from a reference pathway through KEGG orthologs, so not all of it need apply to this organism.
Class: Metabolism > Amino acid metabolism

Reactions:
L-Glutamate <=> Ammonia + 2-Oxoglutarate. L-Glutamate + NAD+ + H2O <=> 2-Oxoglutarate + Ammonia + NADH + H+ (R00243, EC 1.4.1.2, 1.4.1.3). Catalysed by glutamate dehydrogenase: Taci_0319; glutamate dehydrogenase (NAD(P)+): Taci_0188.
L-Glutamate <=> Ammonia + 2-Oxoglutarate. L-Glutamate + NADP+ + H2O <=> 2-Oxoglutarate + Ammonia + NADPH + H+ (R00248, EC 1.4.1.13, 1.4.1.3). Catalysed by glutamate dehydrogenase (NAD(P)+): Taci_0188; glutamate synthase (NADPH) small chain: Taci_1111.
L-Glutamine + 2-Oxoglutarate => L-Glutamate. 2 L-Glutamate + NADP+ <=> L-Glutamine + 2-Oxoglutarate + NADPH + H+ (R00114, EC 1.4.1.13). Catalysed by glutamate synthase (NADPH) small chain: Taci_1111.
L-Glutamate => L-Glutamine. ATP + L-Glutamate + Ammonia <=> ADP + Orthophosphate + L-Glutamine (R00253, EC 6.3.1.2). Catalysed by glutamine synthetase: Taci_1272, Taci_1547.
L-Glutamine => Ammonia + L-Glutamate. L-Glutamine + H2O <=> L-Glutamate + Ammonia (R00256, EC 3.5.1.2, 6.3.5.5). Catalysed by glutaminase: Taci_0795; carbamoyl-phosphate synthase large subunit: Taci_1504; phosphoribosylformylglycinamidine synthase subunit PurQ / glutaminase: Taci_0762.
L-Glutamine => Carbamoyl phosphate. 2 ATP + L-Glutamine + HCO3- + H2O <=> 2 ADP + Orthophosphate + L-Glutamate + Carbamoyl phosphate (R00575, EC 6.3.5.5). Catalysed by carbamoyl-phosphate synthase large subunit: Taci_1504.
L-Glutamine => D-Glucosamine 6-phosphate. L-Glutamine + D-Fructose 6-phosphate <=> L-Glutamate + D-Glucosamine 6-phosphate (R00768, EC 2.6.1.16). Catalysed by glutamine---fructose-6-phosphate transaminase (isomerizing): Taci_0841.
L-Glutamine => 5-Phosphoribosylamine. 5-Phosphoribosylamine + Diphosphate + L-Glutamate <=> L-Glutamine + 5-Phospho-alpha-D-ribose 1-diphosphate + H2O (R01072, EC 2.4.2.14). Catalysed by amidophosphoribosyltransferase: Taci_0760.
Pyruvate => L-Alanine. L-Alanine + NAD+ + H2O <=> Pyruvate + Ammonia + NADH + H+ (R00396, EC 1.4.1.1). Catalysed by alanine dehydrogenase: Taci_1131.
L-Aspartate <=> Oxaloacetate. L-Aspartate + 2-Oxoglutarate <=> Oxaloacetate + L-Glutamate (R00355, EC 2.6.1.1). Catalysed by aspartate aminotransferase: Taci_0746.
L-Aspartate => Oxaloacetate. L-Aspartate + H2O + Oxygen <=> Oxaloacetate + Ammonia + Hydrogen peroxide (R00357, EC 1.4.3.16). Catalysed by L-aspartate oxidase: Taci_1756.
L-Asparagine => L-Aspartate. L-Asparagine + H2O <=> L-Aspartate + Ammonia (R00485, EC 3.5.1.1). Catalysed by L-asparaginase: Taci_0597, Taci_1081.
L-Aspartate => N6-(1,2-Dicarboxyethyl)-AMP. GTP + IMP + L-Aspartate <=> GDP + Orthophosphate + N6-(1,2-Dicarboxyethyl)-AMP (R01135, EC 6.3.4.4). Catalysed by adenylosuccinate synthase: Taci_0492.
N6-(1,2-Dicarboxyethyl)-AMP => Fumarate. N6-(1,2-Dicarboxyethyl)-AMP <=> Fumarate + AMP (R01083, EC 4.3.2.2). Catalysed by adenylosuccinate lyase: Taci_1014.
L-Aspartate => N-Carbamoyl-L-aspartate. Carbamoyl phosphate + L-Aspartate <=> Orthophosphate + N-Carbamoyl-L-aspartate (R01397, EC 2.1.3.2). Catalysed by aspartate carbamoyltransferase catalytic subunit: Taci_1092.
L-Aspartate => N-(L-Arginino)succinate. ATP + L-Citrulline + L-Aspartate <=> AMP + Diphosphate + N-(L-Arginino)succinate (R01954, EC 6.3.4.5). Catalysed by argininosuccinate synthase: Taci_0753.
N-(L-Arginino)succinate => Fumarate. N-(L-Arginino)succinate <=> Fumarate + L-Arginine (R01086, EC 4.3.2.1). Catalysed by argininosuccinate lyase: Taci_1299.

Compounds on the reference map, across all species:
Ammonia; Pyruvate; L-Glutamate; 2-Oxoglutarate; Oxaloacetate; L-Alanine; Succinate; L-Aspartate; L-Glutamine; Fumarate; L-Asparagine; Citrate; Carbamoyl phosphate; Succinate semialdehyde; 4-Aminobutanoate; D-Glucosamine 6-phosphate; D-Aspartate; N-Carbamoyl-L-aspartate; 2-Oxoglutaramate; N-Acetyl-L-aspartate; 2-Oxosuccinamate; 5-Phosphoribosylamine; N-(L-Arginino)succinate; N6-(1,2-Dicarboxyethyl)-AMP; (S)-1-Pyrroline-5-carboxylate; N-Acetylaspartylglutamate; beta-Citryl-L-glutamate; N-Acetylaspartylglutamylglutamate

Related pathways:
Glycolysis / Gluconeogenesis; Citrate cycle (TCA cycle); Arginine biosynthesis; Purine metabolism; Pyrimidine metabolism; Glycine, serine and threonine metabolism; Monobactam biosynthesis; Lysine biosynthesis; Arginine and proline metabolism; Histidine metabolism; beta-Alanine metabolism; Cyanoamino acid metabolism; D-Amino acid metabolism; Glutathione metabolism; Amino sugar and nucleotide sugar metabolism; Pyruvate metabolism; Glyoxylate and dicarboxylate metabolism; Butanoate metabolism; C5-Branched dibasic acid metabolism; Nicotinate and nicotinamide metabolism; Pantothenate and CoA biosynthesis; Porphyrin metabolism; Nitrogen metabolism
